Pathway: Nicotinate and nicotinamide metabolism - Salipiger bruguierae H15
KEGG pathway sbru00760
Organism: Salipiger bruguierae H15
The steps and any description are KEGG's general ones. This genome's genes are matched to them by orthology.
Only part of this genome's gene assignments is listed here.
Class: Metabolism > Metabolism of cofactors and vitamins

Reactions:
  Deamino-NAD+ => Nicotinate D-ribonucleotide. Deamino-NAD+ + H2O <=> AMP + Nicotinate D-ribonucleotide (R03004, EC 3.6.1.9). Catalysed by nucleoside triphosphate diphosphatase: mazG (PVT71_01190).
  NAD+ => Nicotinamide D-ribonucleotide. NAD+ + H2O <=> AMP + Nicotinamide D-ribonucleotide (R00103, EC 3.6.1.9). Catalysed by nucleoside triphosphate diphosphatase: mazG.
